NAD Metabolism in Oceanospirillum linum ATCC 11336
Subsystem of EMBL GEMs Oceanospirillum linum ATCC 11336, a genome-scale metabolic model of Oceanospirillum linum ATCC 11336. It holds 4 reactions and 3 genes.
The model file names no subsystems; reactions are grouped by the subsystem or pathway that their identifiers have in BiGG, VMH, KEGG or MetaCyc, so a group may be only a fragment of its pathway.

1. Nicotinate-mononucleotide adenylyltransferase (NADS2), EC 6.3.5.1
   ATP + Deamino-NAD+ + L-Glutamine + H2O → AMP + L-Glutamate + H+ + NAD+ + Diphosphate  (cytosol)
   Genes: WP_078319911.1

2. Nicotinamide ribonucleotide phosphohydrolase (NMNHYD), EC 3.1.3.5
   H2O + NMN → Phosphate + N Ribosylnicotinamide C11H15N2O5  (cytosol)
   Genes: WP_077242780.1 or WP_078319982.1

3. Nicotinate D-ribonucleotide synthase (ATP) (NICRNS), EC 2.7.1.173
   ATP + Nicotinate D-ribonucleoside → ADP + H+ + Nicotinate D-ribonucleotide  (cytosol)
   Genes: WP_077242780.1 or WP_078319982.1

4. 5'-nucleotidase (NT5C), EC 3.1.3.5
   H2O + Nicotinate D-ribonucleotide → Phosphate + Nicotinate D-ribonucleoside  (cytosol)

Genes: WP_078319911.1, WP_077242780.1, WP_078319982.1